Phagosome - Acropora millepora
KEGG pathway amil04145
Organism: Acropora millepora (Eukaryotes > Animals > other Eumetazoa > Cnidarians)
The steps and any description are KEGG's general ones. This genome's genes are matched to them by orthology.
Class: Cellular Processes > Transport and catabolism

Phagocytosis is the process of taking in relatively large particles by a cell, and is a central mechanism in the tissue remodeling, inflammation, and defense against infectious agents. A phagosome is formed when the specific receptors on the phagocyte surface recognize ligands on the particle surface. After formation, nascent phagosomes progressively acquire digestive characteristics. This maturation of phagosomes involves regulated interaction with the other membrane organelles, including recycling endosomes, late endosomes and lysosomes. The fusion of phagosomes and lysosomes releases toxic products that kill most bacteria and degrade them into fragments. However, some bacteria have strategies to escape the bactericidal mechanisms associated with phagocytosis and survive within host phagocytes.

## Interactions and regulation (reference wiring, genes placed by orthology)
- The complex of 114969045 [EEA1] + 114968323 [RAB5B] binds 114964824 [PIK3C3].
- The complex of 114970780 [DYNC1H] group (114970780 [DYNC1H], 114946844 [DYNC2H], 114961494 [DYNC1I], 114968270 [DYNC1LI]) + 114976501 [RAB7A] binds the complex of 114947654 [TUBA] group (114947654 [TUBA], 114947655 [TUBA], 114953247 [TUBA], 114958756 [TUBA], 114969071 [TUBA], 114970810 [TUBA]) + 114952562 [TUBB] group (114952562 [TUBB], 114952563 [TUBB], 114952565 [TUBB], 114953952 [TUBB], 114960644 [TUBB], 114961718 [TUBB], 114976109 [TUBB]).
- 114947654 [TUBA] group binds 114952562 [TUBB] group.

## Genes
- 114964824: phosphatidylinositol 3-kinase catalytic subunit type 3-like isoform X1 [K00914; EC 2.7.1.137]
- 114975307: 1-phosphatidylinositol 3-phosphate 5-kinase-like isoform X1 [K00921; EC 2.7.1.150]
- 114970594: phosphatidylinositol 4,5-bisphosphate 3-kinase catalytic subunit beta isoform-like [K00922; EC 2.7.1.153]
- 114961952: alkaline phosphatase-like [K01077; EC 3.1.3.1]
- 114961954: alkaline phosphatase, tissue-nonspecific isozyme-like [K01077; EC 3.1.3.1]
- 114969342: alkaline phosphatase-like [K01077; EC 3.1.3.1]
- 114977612: alkaline phosphatase-like [K01077; EC 3.1.3.1]
- 114967724: cathepsin B-like protease 2 [K01363; EC 3.4.22.1]
- 114970027: cathepsin B-like [K01363; EC 3.4.22.1]
- 114950674: cathepsin L-like [K01365; EC 3.4.22.15]
- 114957124: cathepsin L1-like [K01365; EC 3.4.22.15]
- 114957125: cathepsin L1-like [K01365; EC 3.4.22.15]
- 114957126: cathepsin L1-like [K01365; EC 3.4.22.15]
- 114957723: cathepsin L1-like [K01365; EC 3.4.22.15]
- 114957757: cathepsin L1-like isoform X1 [K01365; EC 3.4.22.15]
- 114957778: cathepsin L1-like [K01365; EC 3.4.22.15]
- 114964037: cathepsin L1-like [K01365; EC 3.4.22.15]
- 122957788: procathepsin L-like [K01365; EC 3.4.22.15]
- 114958508: lysosomal aspartic protease-like [K01379; EC 3.4.23.5]
- 114954062: dynamin-1-like isoform X1 [K01528; EC 3.6.5.5]
- 114961202: V-type H+-transporting ATPase subunit H [K02144]
- 114953903: V-type proton ATPase catalytic subunit A [K02145; EC 7.1.2.2]
- 114968902: V-type H+-transporting ATPase subunit d [K02146]
- 114964338: V-type proton ATPase subunit B [K02147]
- 114954491: V-type H+-transporting ATPase subunit C [K02148]
- 114969222: V-type H+-transporting ATPase subunit D [K02149]
- 114968256: V-type H+-transporting ATPase subunit E [K02150]
- 114964738: V-type H+-transporting ATPase subunit F [K02151]
- 114962417: V-type H+-transporting ATPase subunit e [K02153]
- 114960650: V-type proton ATPase 116 kDa subunit a-like isoform X1 [K02154]
- 114946823: V-type H+-transporting ATPase 16kDa proteolipid subunit [K02155]
- 114952874: LOW QUALITY PROTEIN: phosphatidylinositol 3-kinase regulatory subunit alpha-like [K02649]
- 114961356: V-type H+-transporting ATPase 21kDa proteolipid subunit [K03661]
- 114971966: V-type H+-transporting ATPase S1 subunit [K03662]
- 114956664: ras-related C3 botulinum toxin substrate 1-like [K04392]
- 114966159: ras-related C3 botulinum toxin substrate 1-like [K04392]
- 114961106: dynactin 1 [K04648]
- 114956219: cartilage oligomeric matrix protein-like [K04659]
- 114956221: uncharacterized protein LOC114956221 [K04659]
- 114959360: cartilage oligomeric matrix protein-like isoform X1 [K04659]
- 114959400: cartilage oligomeric matrix protein-like isoform X1 [K04659]
- 114960389: thrombospondin-2-like [K04659]
- 114977326: uncharacterized protein LOC114977326 isoform X1 [K04659]
- 114959343: actin-3 [K05692]
- 114947039: integrin beta-1-like [K05719]
- 114964323: integrin beta-1-like isoform X1 [K05719]
- 114952885: tyrosine-protein kinase SYK-like isoform X1 [K05855; EC 2.7.10.2]
- 114973077: CD63 antigen-like [K06497]
- 114953175: lysosome-associated membrane glycoprotein 1-like isoform X1 [K06528]
- 114953203: lysosome-associated membrane glycoprotein 1-like [K06528]
- 114947654: tubulin alpha-1 chain-like [K07374]
- 114947655: tubulin alpha-1A chain-like [K07374]
- 114953247: tubulin alpha-1D chain-like [K07374]
- 114958756: tubulin alpha-1A chain [K07374]
- 114969071: tubulin alpha chain-like [K07374]
- 114970810: tubulin alpha-1A chain-like [K07374]
- 114952562: tubulin beta chain-like [K07375]
- 114952563: tubulin beta-4B chain-like [K07375]
- 114952565: tubulin beta-4B chain-like [K07375]
- 114953952: tubulin beta-4B chain [K07375]
- 114960644: tubulin beta chain-like [K07375]
- 114961718: tubulin beta chain-like [K07375]
- 114976109: tubulin beta chain-like [K07375]
- 114975931: Ras-related protein Rab-27A [K07885]
- 114968323: Ras-related protein Rab-5B [K07888]
- 114976501: ras-related protein rab7 [K07897; EC 3.6.5.2]
- 114954170: cytochrome b-245, alpha polypeptide [K08009]
- 114953694: neutrophil cytosolic factor 2 [K08010]
- 114970390: calnexin-like [K08054]
- 114952877: calreticulin-like [K08057]
- 114962062: phosphoinositide 3-kinase regulatory subunit 4-like [K08333; EC 2.7.11.1]
- 114972352: phosphoinositide 3-kinase regulatory subunit 4-like [K08333; EC 2.7.11.1]
- 122950872: LOW QUALITY PROTEIN: phosphoinositide 3-kinase regulatory subunit 4-like [K08333; EC 2.7.11.1]
- 122960126: phosphoinositide 3-kinase regulatory subunit 4-like [K08333; EC 2.7.11.1]
- 114967798: beclin-1-like [K08334]
- 114958227: ubiquitin-like protein ATG12 [K08336]
- 114977386: ubiquitin-like modifier-activating enzyme ATG7 isoform X1 [K08337]
- 114947865: autophagy protein 5-like [K08339]
- 114955476: gamma-aminobutyric acid receptor-associated protein-like 2 [K08341]
- 114976364: gamma-aminobutyric acid receptor-associated protein [K08341]
- 114955130: cysteine protease ATG4B-like [K08342; EC 3.4.22.-]
- 114976914: cysteine protease ATG4D-like [K08342; EC 3.4.22.-]
- 114953488: ubiquitin-like-conjugating enzyme ATG3 [K08343]
- 114955805: syntaxin 18 [K08492]
- 114960241: vesicle-associated membrane protein 712-like isoform X1 [K08515]
- 114965466: vesicle-associated membrane protein 7-like isoform X1 [K08515]
- 122961945: vesicle-trafficking protein SEC22b-like [K08517]
- 114977875: protein transport protein Sec61 subunit beta-like [K09481]
- 114962599: collectin sub-family member 12 [K10062]
- 114964312: cation-dependent mannose-6-phosphate receptor-like [K10089]
- 114964320: uncharacterized protein LOC114964320 [K10089]
- 114964745: uncharacterized protein LOC114964745 isoform X1 [K10089]
- 114964746: uncharacterized protein LOC114964746 [K10089]
- 114967498: cation-dependent mannose-6-phosphate receptor-like [K10089]
- 114967499: cation-dependent mannose-6-phosphate receptor-like [K10089]
- 114973742: ficolin-2-like [K10104]
- 114952281: toll-like receptor 6 isoform X1 [K10159]
- 114970780: dynein cytoplasmic 1 heavy chain [K10413]
- 114946844: dynein cytoplasmic 2 heavy chain [K10414]
- 114961494: dynein cytoplasmic 1 intermediate chain [K10415]
- 114968270: dynein cytoplasmic 1 light intermediate chain [K10416]
- 114956087: dynein cytoplasmic 2 light intermediate chain [K10417]
- 114950979: dynein light chain roadblock-type [K10419]
- 114967510: dynein light chain Tctex-type 1/3 [K10420]
- 114957298: dynactin 2 [K10424]
- 114953049: dynactin 3 [K10425]
- 114961239: dynactin 4 [K10426]
- 114977002: dynactin 5 [K10427]
- 114970377: dynactin 6 [K10428]
- 114948372: microtubule-associated proteins 1A/1B light chain 3A-like [K10435]
- 114956403: microtubule-associated proteins 1A/1B light chain 3C-like [K10435]
- 114963929: protein transport protein Sec61 subunit alpha [K10956]
- 114966964: hepatocyte growth factor-regulated tyrosine kinase substrate-like isoform X1 [K12182]
- 114969045: early endosome antigen 1-like isoform X1 [K12478]
- 114957458: LOW QUALITY PROTEIN: nitric oxide synthase, endothelial-like [K13240; EC 1.14.13.39]
- 114967140: nitric oxide synthase, brain-like [K13240; EC 1.14.13.39]
- 114965527: vesicle-associated membrane protein 3 [K13505]
- 114967027: macrophage receptor with collagenous structure [K13884]
- 114960277: alpha-centractin [K16575]
- 114954861: actin-related protein 10 [K16576]
- 114954384: autophagy-related protein 16-1-like isoform X1 [K17890]
- 114976403: run domain Beclin-1-interacting and cysteine-rich domain-containing protein-like isoform X1 [K19330]
- 114961192: rab5 GDP/GTP exchange factor-like isoform X1 [K20131]
- 122960864: rab5 GDP/GTP exchange factor-like isoform X1 [K20131]
- 114970840: vacuolar protein sorting-associated protein 11 homolog [K20179]
- 114975075: vacuolar protein sorting-associated protein 11 homolog [K20179]
- 114959762: LOW QUALITY PROTEIN: vacuolar protein sorting-associated protein 16 homolog [K20180]
- 114947982: vacuolar protein sorting-associated protein 18 homolog [K20181]
- 114959805: vacuolar protein sorting-associated protein 33A-like [K20182]
- 114966859: vam6/Vps39-like protein [K20183]
- 114971316: vacuolar protein sorting-associated protein 41 homolog isoform X1 [K20184]
- 114962506: vacuolar fusion protein MON1 homolog A-like [K20195]
- 114963684: UV radiation resistance associated protein-like [K21249]
- 114966589: voltage-gated hydrogen channel 1 [K22644]
- 114973311: bactericidal permeability-increasing protein [K25374]
- 114976644: vacuolar fusion protein CCZ1 homolog [K27045]
- 114952980: GTPase-activating protein and VPS9 domain-containing protein 1 [K27566]
